# Cell cycle organisation > cytokinesis > cell-plate formation > SNARE cell-plate vesicle fusion complex > R-SNARE component VAMP721/VAMP722

Organism: Selaginella moellendorffii
Source: MapMan bin assignment (PLAZA 5.0)

Genes assigned to this bin (2):
- SMO301G0009
- SMO367G0503

Identifier: 13.4.2.3.4
Parent bin: Cell cycle organisation > cytokinesis > cell-plate formation > SNARE cell-plate vesicle fusion complex
